Sucrose metabolism in Oryza glumipatula

Class: Glycan biosynthesis. Proteins placed by automatic annotation (unreviewed entries).

Other members. Genes: OGLUM02G21870 (A0A0D9YU12), OGLUM03G05200 (A0A0D9Z2P4), OGLUM12G22100 (A0A0E0BVT7)
